DTTP biosynthesis in Sandaracinomonas limnophila

Class: Pyrimidine metabolism. Proteins placed by automatic annotation (unreviewed entries).

Member: thymidylate synthase (EC 2.1.1.45). Genes: thyA (EOJ36_02795, A0A437PXH0)
  dUMP + (6R)-5,10-methylene-5,6,7,8-tetrahydrofolate = 7,8-dihydrofolate + dTMP [RHEA:12104]
